MapMan bin: Solute transport > primary active transport > P-type ATPase superfamily > P1 family
Species: Cardamine hirsuta
Database: MapMan bin assignment (PLAZA 5.0)
Identifier: 24.1.2.1
Parent bin: Solute transport > primary active transport > P-type ATPase superfamily
Child terms with annotated genes: Solute transport > primary active transport > P-type ATPase superfamily > P1 family > P1B-type heavy metal cation-transporting ATPase (HMA) (6)

Solute transport > primary active transport > P-type ATPase superfamily > P1 family > P1B-type heavy metal cation-transporting ATPase (HMA) (6):
CARHR109620, CARHR191600, CARHR245650, CARHR238020, CARHR047910, CARHR178080
